TCA cycle, glyoxylate bypass in Pseudomonas aeruginosa PAO1

Genome GCF_000006765.1 (Gammaproteobacteria); 2 of 2 orthologous groups present.

- AceA, Isocitrate lyase (COG2224; EC 4.1.3.1): PA2634 (NP_251324.1, 531 aa)
  D-threo-isocitrate = glyoxylate + succinate
- AceB, Malate synthase (COG2225; EC 2.3.3.9): PA0482 (NP_249173.1, 725 aa)
  glyoxylate + acetyl-CoA + H2O = (S)-malate + CoA + H(+)
